Protein biosynthesis > aminoacyl-tRNA synthetase activities > glutamyl-tRNA-dependent amidotransferase complex > component GatC
Helianthus annuus, MapMan bin assignment (PLAZA 5.0)

Identifier: 17.2.8.3
Parent bin: Protein biosynthesis > aminoacyl-tRNA synthetase activities > glutamyl-tRNA-dependent amidotransferase complex

Genes assigned to this bin (1):
- HanXRQChr17g0538891
